One subsystem of EMBL GEMs Legionella rubrilucens WA 270A C2, a genome-scale metabolic model of Legionella rubrilucens WA 270A C2: 22 reactions and 18 genes.
The model file names no subsystems; reactions are grouped by the subsystem or pathway that their identifiers have in BiGG, VMH, KEGG or MetaCyc, so a group may be only a fragment of its pathway.

1. 3-deoxy -D-manno-octulosonic -acid 8-phosphate synthase, EC 2.5.1.55
   D-Arabinose 5-phosphate + H2O + Phosphoenolpyruvate => 3-Deoxy-D-manno-octulosonate 8-phosphate + Phosphate  (cytosol)
   Genes: WP_058530345.1

2. 3-deoxy-manno-octulosonate-8-phosphatase, EC 3.1.3.45
   H2O + 3-Deoxy-D-manno-octulosonate 8-phosphate => 3-Deoxy-D-manno-2-octulosonate + Phosphate  (cytosol)
   Genes: WP_058531566.1

3. 3-deoxy-manno-octulosonate cytidylyltransferase, EC 2.7.7.38
   CTP + 3-Deoxy-D-manno-2-octulosonate => CMP-3-deoxy-D-manno-octulosonate + Diphosphate  (cytosol)
   Genes: WP_058532087.1

4. 3-deoxy-D-manno-octulosonic acid transferase, EC 2.4.99.12
   CMP-3-deoxy-D-manno-octulosonate + 2,3,2'3'-Tetrakis(beta-hydroxymyristoyl)-D-glucosaminyl-1,6-beta-D-glucosamine 1,4'-bisphosphate => CMP + H+ + KDO-lipid IV(A)  (cytosol)
   Genes: WP_058532024.1

5. 3-deoxy-D-manno-octulosonic acid transferase, EC 2.4.99.13
   CMP-3-deoxy-D-manno-octulosonate + KDO-lipid IV(A) => CMP + H+ + KDO(2)-lipid IV(A)  (cytosol)
   Genes: WP_058532024.1

6. Endotoxin Synthesis (lauroyl transferase), EC 2.3.1.241
   Dodecanoyl-ACP (n-C12:0ACP) + KDO(2)-lipid IV(A) => Acyl carrier protein + KDO(2)-lipid IV(A) with laurate  (cytosol)
   Genes: WP_058532447.1

7. UDP-N-acetylglucosamine acyltransferase, EC 2.3.1.129
   (R)-3-Hydroxytetradecanoyl-[acyl-carrier protein] + UDP-N-acetyl-D-glucosamine <=> Acyl carrier protein + UDP-3-O-(3-hydroxytetradecanoyl)-N-acetylglucosamine  (cytosol)
   Genes: WP_058530986.1 or WP_058532806.1 or (WP_058526342.1 and WP_058530986.1)

8. UDP-3-O-acetylglucosamine deacetylase, EC 3.5.1.108
   H2O + UDP-3-O-(3-hydroxytetradecanoyl)-N-acetylglucosamine => Acetate + UDP-3-O-(3-hydroxytetradecanoyl)-D-glucosamine  (cytosol)
   Genes: WP_058531819.1

9. UDP-3-O-(3-hydroxymyristoyl)glucosamine acyltransferase, EC 2.3.1.191
   (R)-3-Hydroxytetradecanoyl-[acyl-carrier protein] + UDP-3-O-(3-hydroxytetradecanoyl)-D-glucosamine => Acyl carrier protein + H+ + UDP-2,3-bis(3-hydroxytetradecanoyl)glucosamine  (cytosol)
   Genes: WP_058530984.1 or WP_058532742.1

10. Lipid A disaccaride synthase, EC 2.4.1.182
   2,3-Bis(3-hydroxytetradecanoyl)-beta-D-glucosaminyl 1-phosphate + UDP-2,3-bis(3-hydroxytetradecanoyl)glucosamine => H+ + Lipid A Disaccharide + UDP  (cytosol)
   Genes: WP_058530576.1 or WP_058532587.1

11. Tetraacyldisaccharide 4'kinase, EC 2.7.1.130
   ATP + Lipid A Disaccharide => ADP + H+ + 2,3,2'3'-Tetrakis(beta-hydroxymyristoyl)-D-glucosaminyl-1,6-beta-D-glucosamine 1,4'-bisphosphate  (cytosol)
   Genes: WP_058531127.1

12. UDP-sugar hydrolase, EC 3.6.1.54
   H2O + UDP-2,3-bis(3-hydroxytetradecanoyl)glucosamine => 2 H+ + 2,3-Bis(3-hydroxytetradecanoyl)-beta-D-glucosaminyl 1-phosphate + UMP  (cytosol)
   Genes: WP_058530224.1

13. Endotoxin Synthesis (myristoyl transferase), EC 2.3.1.243
   KDO(2)-lipid IV(A) with laurate + Myristoyl-ACP (n-C14:0ACP) => Acyl carrier protein + KDO(2)-lipid (A)  (cytosol)

14. Lipid A transport via ABC system (periplasm)
   ATP [cytosol] + H2O [cytosol] + KDO(2)-lipid (A) [cytosol] => ADP [cytosol] + H+ [cytosol] + Phosphate [cytosol] + KDO(2)-lipid (A) [periplasm]
   Genes: WP_058531126.1 or WP_058532324.1

15. Lipid A transport via ABC system (periplasm to extracellular)
   ATP [cytosol] + H2O [cytosol] + KDO(2)-lipid (A) [periplasm] => ADP [cytosol] + H+ [cytosol] + Phosphate [cytosol] + KDO(2)-lipid (A) [extracellular space]

16. Lipid A:hexadecanoate transferase (n-C16:0) (extracellular membrane)
   H+ + Hexadecanoate (n-C16:0) + KDO(2)-lipid (A) => H2O + Hepta-acylated KDO(2)-lipid (A)  (extracellular space)
   Genes: WP_082651520.1

17. Lipid A transport via vector (periplasm to extracellular)
   KDO(2)-lipid (A) [periplasm] => KDO(2)-lipid (A) [extracellular space]

18. Endotoxin Synthesis (palmitoleoyl ACP)
   Cis-hexadec-9-enoyl-[acyl-carrier protein] (n-C16:1) + KDO(2)-lipid IV(A) => Acyl carrier protein + KDO(2)-lipid IV(A) with palmitoleoyl  (cytosol)

19. Endotoxin Synthesis (myristoyl transferase)
   KDO(2)-lipid IV(A) with palmitoleoyl + Myristoyl-ACP (n-C14:0ACP) => Acyl carrier protein + Cold adapted KDO(2)-lipid (A)  (cytosol)

20. Lipid (cold) A transport via ABC system (periplasm)
   ATP [cytosol] + H2O [cytosol] + Cold adapted KDO(2)-lipid (A) [cytosol] => ADP [cytosol] + H+ [cytosol] + Phosphate [cytosol] + Cold adapted KDO(2)-lipid (A) [periplasm]
   Genes: WP_058531126.1

21. Cold lipid A transport via vector (periplasm to extracellular)
   Cold adapted KDO(2)-lipid (A) [periplasm] => Cold adapted KDO(2)-lipid (A) [extracellular space]

22. Core oligosaccharide lipid A:hexadecanoate transferase (n-C16:0) (extracellular membrane)
   Core oligosaccharide lipid A + H+ + Hexadecanoate (n-C16:0) => H2O + Hepta-acylated core oligosaccharide lipid A (E. coli)  (extracellular space)
   Genes: WP_082651520.1

Subsystem: Lipopolysaccharide Biosynthesis / Recycling